FAD biosynthesis in Nocardia amikacinitolerans

Class: Cofactor biosynthesis. Proteins placed by automatic annotation (unreviewed entries).

Sub-pathway: FAD from FMN
Step 1 of 1: FAD synthase (EC 2.7.7.2); riboflavin kinase (EC 2.7.1.26). Genes: SAMN04244553_5698 (A0A285LUV3)
  FMN + ATP + H(+) = FAD + diphosphate [RHEA:17237]
  riboflavin + ATP = FMN + ADP + H(+) [RHEA:14357]
